Pathway: beta-Alanine metabolism - Alteromonas mediterranea U8
KEGG pathway amao00410
Organism: Alteromonas mediterranea U8 (Prokaryotes > Bacteria > other Gammaproteobacteria > Alteromonas)
Projected from a reference pathway through KEGG orthologs, so not all of it need apply to this organism.
Class: Metabolism > Metabolism of other amino acids

## Reactions
- Propenoyl-CoA <=> 3-Hydroxypropionyl-CoA. 3-Hydroxypropionyl-CoA <=> Propenoyl-CoA + H2O (R03045, EC 4.2.1.17). Catalysed by 3-hydroxyacyl-CoA dehydrogenase / enoyl-CoA hydratase / 3-hydroxybutyryl-CoA epimerase: fadJ (I634_06275); 3-hydroxyacyl-CoA dehydrogenase / enoyl-CoA hydratase / 3-hydroxybutyryl-CoA epimerase / enoyl-CoA isomerase: fadB (I634_03140).
- 3-Oxopropanoate => Acetyl-CoA. 3-Oxopropanoate + CoA + NAD+ <=> Acetyl-CoA + CO2 + NADH + H+ (R00705, EC 1.2.1.18, 1.2.1.27). Catalysed by malonate-semialdehyde dehydrogenase (acetylating) / methylmalonate-semialdehyde dehydrogenase: I634_15935, I634_16550.
- 3-Oxopropanoate => Acetyl-CoA. 3-Oxopropanoate + CoA + NADP+ <=> Acetyl-CoA + CO2 + NADPH + H+ (R00706, EC 1.2.1.18). Catalysed by malonate-semialdehyde dehydrogenase (acetylating) / methylmalonate-semialdehyde dehydrogenase: I634_15935, I634_16550.
- beta-Alanine => Pantothenate. ATP + (R)-Pantoate + beta-Alanine <=> AMP + Diphosphate + Pantothenate (R02473, EC 6.3.2.1). Catalysed by pantoate--beta-alanine ligase: I634_17555.
- L-Aspartate => beta-Alanine. L-Aspartate <=> beta-Alanine + CO2 (R00489, EC 4.1.1.15). Catalysed by glutamate decarboxylase: I634_17560.
- 3-Aminopropanal => beta-Alanine. 3-Aminopropanal + NAD+ + H2O <=> beta-Alanine + NADH + H+ (R00904, EC 1.2.1.3). Catalysed by aldehyde dehydrogenase (NAD+): I634_02905.
- 4-Aminobutyraldehyde => 4-Aminobutanoate. 4-Aminobutyraldehyde + NAD+ + H2O <=> 4-Aminobutanoate + NADH + H+ (R02549, EC 1.2.1.3). Catalysed by aldehyde dehydrogenase (NAD+): I634_02905.
